Redox homeostasis > thiol-based redox regulation > thioredoxin activities
Calamus simplicifolius, MapMan bin assignment (PLAZA 5.0)

Identifier: 10.4.3
Parent bin: Redox homeostasis > thiol-based redox regulation
Child terms with annotated genes: Redox homeostasis > thiol-based redox regulation > thioredoxin activities > F-type thioredoxin (1); Redox homeostasis > thiol-based redox regulation > thioredoxin activities > plastidial thioredoxin (CDSP32) (2); Redox homeostasis > thiol-based redox regulation > thioredoxin activities > H-type thioredoxin (9); Redox homeostasis > thiol-based redox regulation > thioredoxin activities > atypical thioredoxin (ACHT) (6); Redox homeostasis > thiol-based redox regulation > thioredoxin activities > Y-type thioredoxin (2); Redox homeostasis > thiol-based redox regulation > thioredoxin activities > Z-type thioredoxin (1); Redox homeostasis > thiol-based redox regulation > thioredoxin activities > nucleoredoxin (9); Redox homeostasis > thiol-based redox regulation > thioredoxin activities > plastidial thioredoxin (WCRKC) (2)

Redox homeostasis > thiol-based redox regulation > thioredoxin activities > F-type thioredoxin (1):
CALSI_Maker00021486

Redox homeostasis > thiol-based redox regulation > thioredoxin activities > plastidial thioredoxin (CDSP32) (2):
CALSI_Maker00039731, CALSI_Maker00047990

Redox homeostasis > thiol-based redox regulation > thioredoxin activities > H-type thioredoxin (9):
CALSI_Maker00013332, CALSI_Maker00029581, CALSI_Maker00004894, CALSI_Maker00031147, CALSI_Maker00031168, CALSI_Maker00031154, CALSI_Maker00025387, CALSI_Maker00044506, CALSI_Maker00031149

Redox homeostasis > thiol-based redox regulation > thioredoxin activities > atypical thioredoxin (ACHT) (6):
CALSI_Maker00003085, CALSI_Maker00023876, CALSI_Maker00033337, CALSI_Maker00038208, CALSI_Maker00043929, CALSI_Maker00044469

Redox homeostasis > thiol-based redox regulation > thioredoxin activities > Y-type thioredoxin (2):
CALSI_Maker00003860, CALSI_Maker00012554

Redox homeostasis > thiol-based redox regulation > thioredoxin activities > Z-type thioredoxin (1):
CALSI_Maker00046813

Redox homeostasis > thiol-based redox regulation > thioredoxin activities > nucleoredoxin (9):
CALSI_Maker00012998, CALSI_Maker00022643, CALSI_Maker00007132, CALSI_Maker00001177, CALSI_Maker00009122, CALSI_Maker00008890, CALSI_Maker00034682, CALSI_Maker00002264, CALSI_Maker00007106

Redox homeostasis > thiol-based redox regulation > thioredoxin activities > plastidial thioredoxin (WCRKC) (2):
CALSI_Maker00028540, CALSI_Maker00045689
